Porphyrin metabolism - Desulfuromonas sp. DDH964
KEGG pathway deu00860
Organism: Desulfuromonas sp. DDH964 (Prokaryotes > Bacteria > Thermodesulfobacteriota > Desulfuromonas)
Genes are placed on KEGG's reference pathway by orthology. The organism may not use every step.
Class: Metabolism > Metabolism of cofactors and vitamins

Porphyrins are a group of chemical compounds with the backbone ring structure consisting of four linked pyrrole units. Metal complexes of porphyrins, as well as those of corrinoids with the one-carbon shorter ring structure, play important biological roles. They include iron-containing heme, magnesium-containing chlorophyll, nickel-containing coenzyme F430 and cobalt-containing cobamide (such as vitamin B12 coenzyme) as shown in this map.

Cobalamin biosynthesis, cobyrinate a,c-diamide => cobalamin (module M00122, complete in this genome):
(1) Cob(II)yrinate a,c diamide => Adenosyl cobyrinate a,c diamide. 2 ATP + 2 Cob(II)yrinate a,c diamide + [Reduced NADPH---hemoprotein reductase] <=> 2 Triphosphate + 2 Adenosyl cobyrinate a,c diamide + [Oxidized NADPH---hemoprotein reductase] (R12184, EC 2.5.1.17). Catalysed by cob(I)alamin adenosyltransferase: DBW_3653; cob(I)alamin adenosyltransferase: DBW_3107.
(2) Adenosyl cobyrinate a,c diamide => Adenosyl cobyrinate hexaamide. Adenosyl cobyrinate a,c diamide + 4 L-Glutamine + 4 ATP + 4 H2O <=> Adenosyl cobyrinate hexaamide + 4 L-Glutamate + 4 Orthophosphate + 4 ADP (R05225, EC 6.3.5.10). Catalysed by adenosylcobyric acid synthase: DBW_3085.
(3) Adenosyl cobyrinate hexaamide => Adenosyl cobinamide. ATP + Adenosyl cobyrinate hexaamide + (R)-1-Aminopropan-2-ol <=> ADP + Orthophosphate + Adenosyl cobinamide (R07302, EC 6.3.1.10). Catalysed by adenosylcobinamide-phosphate synthase: DBW_3084.
(4) Adenosyl cobinamide => Adenosyl cobinamide phosphate. Adenosyl cobinamide + ATP <=> Adenosyl cobinamide phosphate + ADP (R05221, EC 2.7.1.156). Catalysed by adenosylcobinamide kinase / adenosylcobinamide-phosphate guanylyltransferase: DBW_3106. Alternatively: Adenosyl cobinamide + GTP <=> Adenosyl cobinamide phosphate + GDP (R06558, EC 2.7.1.156). Catalysed by adenosylcobinamide kinase / adenosylcobinamide-phosphate guanylyltransferase: DBW_3106.
* Alternative to steps 3-4: Adenosyl cobyrinate hexaamide => Adenosyl cobinamide phosphate. Adenosyl cobyrinate hexaamide + D-1-Aminopropan-2-ol O-phosphate + ATP <=> Adenosyl cobinamide phosphate + ADP + Orthophosphate (R06529, EC 6.3.1.10). Catalysed by adenosylcobinamide-phosphate synthase: DBW_3084.
(5) Adenosyl cobinamide phosphate => Adenosine-GDP-cobinamide. Adenosyl cobinamide phosphate + GTP <=> Adenosine-GDP-cobinamide + Diphosphate (R05222, EC 2.7.7.62). Catalysed by adenosylcobinamide kinase / adenosylcobinamide-phosphate guanylyltransferase: DBW_3106.
(6) New starting compound: Dimethylbenzimidazole => N1-(5-Phospho-alpha-D-ribosyl)-5,6-dimethylbenzimidazole. Nicotinate D-ribonucleotide + Dimethylbenzimidazole <=> Nicotinate + N1-(5-Phospho-alpha-D-ribosyl)-5,6-dimethylbenzimidazole + H+ (R04148, EC 2.4.2.21). Catalysed by nicotinate-nucleotide--dimethylbenzimidazole phosphoribosyltransferase: DBW_3105.
(7) N1-(5-Phospho-alpha-D-ribosyl)-5,6-dimethylbenzimidazole => alpha-Ribazole. N1-(5-Phospho-alpha-D-ribosyl)-5,6-dimethylbenzimidazole + H2O <=> alpha-Ribazole + Orthophosphate (R04594, EC 3.1.3.73). Catalysed by alpha-ribazole phosphatase: DBW_3103.
(8) Adenosine-GDP-cobinamide + alpha-Ribazole => Cobamide coenzyme. Cobamide coenzyme + GMP <=> Adenosine-GDP-cobinamide + alpha-Ribazole (R05223, EC 2.7.8.26). Catalysed by adenosylcobinamide-GDP ribazoletransferase: DBW_3104.

Siroheme biosynthesis, glutamyl-tRNA => siroheme (module M00846, complete in this genome):
(1) L-Glutamyl-tRNA(Glu) => (S)-4-Amino-5-oxopentanoate. L-Glutamyl-tRNA(Glu) + NADPH + H+ <=> (S)-4-Amino-5-oxopentanoate + tRNA(Glu) + NADP+ (R04109, EC 1.2.1.70). Catalysed by glutamyl-tRNA reductase: DBW_3489.
(2) (S)-4-Amino-5-oxopentanoate => 5-Aminolevulinate. 5-Aminolevulinate <=> (S)-4-Amino-5-oxopentanoate (R02272, EC 5.4.3.8). Catalysed by glutamate-1-semialdehyde 2,1-aminomutase: DBW_0440.
(3) 5-Aminolevulinate => Porphobilinogen. 2 5-Aminolevulinate <=> Porphobilinogen + 2 H2O (R00036, EC 4.2.1.24). Catalysed by porphobilinogen synthase: DBW_3447.
(4) Porphobilinogen => Hydroxymethylbilane. 4 Porphobilinogen + H2O <=> Hydroxymethylbilane + 4 Ammonia (R00084, EC 2.5.1.61). Catalysed by hydroxymethylbilane synthase: DBW_3488.
(5) Hydroxymethylbilane => Uroporphyrinogen III. Hydroxymethylbilane <=> Uroporphyrinogen III + H2O (R03165, EC 4.2.1.75). Catalysed by uroporphyrinogen III methyltransferase / synthase: DBW_3487.
(6) Uroporphyrinogen III => Precorrin 2. 2 S-Adenosyl-L-methionine + Uroporphyrinogen III <=> 2 S-Adenosyl-L-homocysteine + Precorrin 2 (R03194, EC 2.1.1.107). Catalysed by uroporphyrinogen III methyltransferase / synthase: DBW_3487.
(7) Precorrin 2 => Sirohydrochlorin. Precorrin 2 + NAD+ <=> Sirohydrochlorin + NADH + H+ (R03947, EC 1.3.1.76). Catalysed by precorrin-2 dehydrogenase: DBW_3491.
(8) Sirohydrochlorin => Siroheme. Siroheme + 2 H+ <=> Fe2+ + Sirohydrochlorin (R02864, EC 4.99.1.4). Catalysed by sirohydrochlorin ferrochelatase: DBW_3100.

Cobalamin biosynthesis, anaerobic, uroporphyrinogen III => sirohydrochlorin => cobyrinate a,c-diamide (module M00924, partly present):
(1) Uroporphyrinogen III => Precorrin 2. Reaction R03194 (DBW_3487), as in step 6 of module M00846.
(2) Precorrin 2 => Sirohydrochlorin. Reaction R03947 (DBW_3491), as in step 7 of module M00846.
(3) Sirohydrochlorin => Cobalt-sirohydrochlorin. Reaction R05807. No gene is listed for this step.
(4) Cobalt-sirohydrochlorin => Cobalt-factor III. Cobalt-sirohydrochlorin + S-Adenosyl-L-methionine <=> Cobalt-factor III + S-Adenosyl-L-homocysteine (R05808, EC 2.1.1.151). Catalysed by precorrin-2/cobalt-factor-2 C20-methyltransferase: DBW_3092.
(5) Cobalt-factor III => Cobalt-precorrin 4. Reaction R11580. No gene is listed for this step.
(6) Cobalt-precorrin 4 => Cobalt-precorrin 5A. Cobalt-precorrin 4 + S-Adenosyl-L-methionine <=> Cobalt-precorrin 5A + S-Adenosyl-L-homocysteine (R05810, EC 2.1.1.271). Catalysed by precorrin-4/cobalt-precorrin-4 C11-methyltransferase: DBW_1803, DBW_3087.
(7) Cobalt-precorrin 5A => Cobalt-precorrin 5B. Cobalt-precorrin 5A + H2O <=> Cobalt-precorrin 5B + Acetaldehyde (R07772, EC 3.7.1.12). Catalysed by cobalt-precorrin 5A hydrolase: DBW_3086.
(8) Cobalt-precorrin 5B => Cobalt-precorrin 6. Cobalt-precorrin 5B + S-Adenosyl-L-methionine <=> Cobalt-precorrin 6 + S-Adenosyl-L-homocysteine (R07773, EC 2.1.1.195). Catalysed by cobalt-precorrin-5B (C1)-methyltransferase: DBW_3094.
(9) Cobalt-precorrin 6 => Cobalt-dihydro-precorrin 6. Reaction R05812. No gene is listed for this step.
(10) Cobalt-dihydro-precorrin 6 => Cobalt-precorrin 7. Cobalt-dihydro-precorrin 6 + S-Adenosyl-L-methionine <=> Cobalt-precorrin 7 + S-Adenosyl-L-homocysteine + CO2 (R07774, EC 2.1.1.196). Catalysed by precorrin-6B C5,15-methyltransferase / cobalt-precorrin-6B C5,C15-methyltransferase: DBW_3093.
(11) Cobalt-precorrin 7 => Cobalt-precorrin 8. Cobalt-precorrin 7 + S-Adenosyl-L-methionine <=> Cobalt-precorrin 8 + S-Adenosyl-L-homocysteine (R07775, EC 2.1.1.289). Catalysed by precorrin-6B C5,15-methyltransferase / cobalt-precorrin-6B C5,C15-methyltransferase: DBW_3093.
(12) Cobalt-precorrin 8 <=> Cobyrinate (R05814, EC 5.4.99.60). Catalysed by precorrin-8X/cobalt-precorrin-8 methylmutase: DBW_3099.
(13) Cobyrinate => Cob(II)yrinate a,c diamide. Cobyrinate + 2 L-Glutamine + 2 ATP + 2 H2O <=> Cob(II)yrinate a,c diamide + 2 L-Glutamate + 2 ADP + 2 Orthophosphate (R05815, EC 6.3.5.11). Catalysed by cobyrinic acid a,c-diamide synthase: DBW_3102.

Heme biosynthesis, plants and bacteria, glutamate => heme (module M00121, partly present):
(1) L-Glutamate => L-Glutamyl-tRNA(Glu). tRNA(Glu) + L-Glutamate + ATP <=> L-Glutamyl-tRNA(Glu) + Diphosphate + AMP (R05578, EC 6.1.1.17). Catalysed by glutamyl-tRNA synthetase: DBW_2001.
(2) L-Glutamyl-tRNA(Glu) => (S)-4-Amino-5-oxopentanoate. Reaction R04109 (DBW_3489), as in step 1 of module M00846.
(3) (S)-4-Amino-5-oxopentanoate => 5-Aminolevulinate. Reaction R02272 (DBW_0440), as in step 2 of module M00846.
(4) 5-Aminolevulinate => Porphobilinogen. Reaction R00036 (DBW_3447), as in step 3 of module M00846.
(5) Porphobilinogen => Hydroxymethylbilane. Reaction R00084 (DBW_3488), as in step 4 of module M00846.
(6) Hydroxymethylbilane => Uroporphyrinogen III. Reaction R03165 (DBW_3487), as in step 5 of module M00846.
(7) Uroporphyrinogen III => Coproporphyrinogen III. Uroporphyrinogen III <=> Coproporphyrinogen III + 4 CO2 (R03197, EC 4.1.1.37). Catalysed by uroporphyrinogen decarboxylase: DBW_0172, DBW_1051.
(8) Coproporphyrinogen III => Protoporphyrinogen IX. Reaction R03220 or R06895. No gene is listed for this step.
(9) Protoporphyrinogen IX => Protoporphyrin. Protoporphyrinogen IX + 3 Oxygen <=> Protoporphyrin + 3 Hydrogen peroxide (R03222, EC 1.3.3.4). Catalysed by protoporphyrinogen/coproporphyrinogen III oxidase: DBW_1069.
(10) Protoporphyrin => Heme. Protoporphyrin + Fe2+ <=> Heme + 2 H+ (R00310, EC 4.98.1.1). Catalysed by protoporphyrin/coproporphyrin ferrochelatase: DBW_1058.

Heme biosynthesis, bacteria, glutamyl-tRNA => coproporphyrin III => heme (module M00926, partly present):
(1) L-Glutamyl-tRNA(Glu) => (S)-4-Amino-5-oxopentanoate. Reaction R04109 (DBW_3489), as in step 1 of module M00846.
(2) (S)-4-Amino-5-oxopentanoate => 5-Aminolevulinate. Reaction R02272 (DBW_0440), as in step 2 of module M00846.
(3) 5-Aminolevulinate => Porphobilinogen. Reaction R00036 (DBW_3447), as in step 3 of module M00846.
(4) Porphobilinogen => Hydroxymethylbilane. Reaction R00084 (DBW_3488), as in step 4 of module M00846.
(5) Hydroxymethylbilane => Uroporphyrinogen III. Reaction R03165 (DBW_3487), as in step 5 of module M00846.
(6) Uroporphyrinogen III => Coproporphyrinogen III. Reaction R03197 (DBW_0172, DBW_1051), as in step 7 of module M00121.
(7) Coproporphyrinogen III => Coproporphyrin III. Coproporphyrinogen III + 3 Oxygen <=> Coproporphyrin III + 3 Hydrogen peroxide (R04178, EC 1.3.3.15). Catalysed by protoporphyrinogen/coproporphyrinogen III oxidase: DBW_1069.
(8) Coproporphyrin III => Fe-coproporphyrin III. Fe-coproporphyrin III + 2 H+ <=> Coproporphyrin III + Fe2+ (R11329, EC 4.99.1.9). Catalysed by protoporphyrin/coproporphyrin ferrochelatase: DBW_1058.
(9) Fe-coproporphyrin III => Heme. Reaction R11522. No gene is listed for this step.

Cobalamin biosynthesis, aerobic, uroporphyrinogen III => precorrin 2 => cobyrinate a,c-diamide (module M00925, partly present):
(1) Uroporphyrinogen III => Precorrin 2. Reaction R03194 (DBW_3487), as in step 6 of module M00846.
(2) Precorrin 2 => Precorrin 3A. S-Adenosyl-L-methionine + Precorrin 2 <=> S-Adenosyl-L-homocysteine + Precorrin 3A + H+ (R03948, EC 2.1.1.130). Catalysed by precorrin-2/cobalt-factor-2 C20-methyltransferase: DBW_3092.
(3) Precorrin 3A => Precorrin 3B. Reaction R05217. No gene is listed for this step.
(4) Precorrin 3B => Precorrin 4. Reaction R05180. No gene is listed for this step.
(5) Precorrin 4 => Precorrin 5. S-Adenosyl-L-methionine + Precorrin 4 <=> S-Adenosyl-L-homocysteine + Precorrin 5 (R05181, EC 2.1.1.133). Catalysed by precorrin-4/cobalt-precorrin-4 C11-methyltransferase: DBW_1803, DBW_3087.
(6) Precorrin 5 => Precorrin 6X. Reaction R05219. No gene is listed for this step.
(7) Precorrin 6X => Precorrin 6Y. Reaction R05150. No gene is listed for this step.
(8) Precorrin 6Y => Precorrin 8X. 2 S-Adenosyl-L-methionine + Precorrin 6Y <=> 2 S-Adenosyl-L-homocysteine + Precorrin 8X + CO2 (R05149, EC 2.1.1.132). Catalysed by precorrin-6B C5,15-methyltransferase / cobalt-precorrin-6B C5,C15-methyltransferase: DBW_3093.
(9) Precorrin 8X <=> Hydrogenobyrinate (R05177, EC 5.4.99.61). Catalysed by precorrin-8X/cobalt-precorrin-8 methylmutase: DBW_3099.
(10) Hydrogenobyrinate => Hydrogenobyrinate a,c diamide. Hydrogenobyrinate + 2 L-Glutamine + 2 ATP + 2 H2O <=> Hydrogenobyrinate a,c diamide + 2 Orthophosphate + 2 L-Glutamate + 2 ADP (R05224, EC 6.3.5.9). Catalysed by cobyrinic acid a,c-diamide synthase: DBW_3102.
(11) Hydrogenobyrinate a,c diamide => Cob(II)yrinate a,c diamide. Hydrogenobyrinate a,c diamide + Cobalt ion + ATP + H2O <=> Cob(II)yrinate a,c diamide + Orthophosphate + ADP + H+ (R05227, EC 6.6.1.2). Catalysed by cobaltochelatase CobS: DBW_0325; cobaltochelatase CobT: DBW_0328.

Further reactions:
* Fe-coproporphyrin III => Heme. Fe-coproporphyrin III + 2 S-Adenosyl-L-methionine <=> Heme + 2 CO2 + 2 5'-Deoxyadenosine + 2 L-Methionine (R12002, EC 1.3.98.6). Catalysed by AdoMet-dependent heme synthase: DBW_1050.
* Cob(I)yrinate a,c diamide => Adenosyl cobyrinate a,c diamide. Cob(I)yrinate a,c diamide + ATP <=> Adenosyl cobyrinate a,c diamide + Triphosphate (R05220, EC 2.5.1.17). Catalysed by cob(I)alamin adenosyltransferase: DBW_3653; cob(I)alamin adenosyltransferase: DBW_3107.
* Uroporphyrinogen I => Coproporphyrinogen I. Uroporphyrinogen I <=> Coproporphyrinogen I + 4 CO2 (R04972, EC 4.1.1.37). Catalysed by uroporphyrinogen decarboxylase: DBW_0172, DBW_1051.
* Heme => Heme O. Heme + H2O + trans,trans-Farnesyl diphosphate <=> Heme O + Diphosphate (R07411, EC 2.5.1.141). Catalysed by heme o synthase: DBW_3012.
* Cob(I)alamin => Cobamide coenzyme. ATP + Cob(I)alamin <=> Triphosphate + Cobamide coenzyme (R01492, EC 2.5.1.17). Catalysed by cob(I)alamin adenosyltransferase: DBW_3653; cob(I)alamin adenosyltransferase: DBW_3107.
* L-Threonine O-3-phosphate => D-1-Aminopropan-2-ol O-phosphate. L-Threonine O-3-phosphate <=> D-1-Aminopropan-2-ol O-phosphate + CO2 (R06530, EC 4.1.1.81). Catalysed by threonine-phosphate decarboxylase: DBW_3082.
* Cobinamide => Adenosyl cobinamide. ATP + Cobinamide <=> Triphosphate + Adenosyl cobinamide (R07268, EC 2.5.1.17). Catalysed by cob(I)alamin adenosyltransferase: DBW_3653; cob(I)alamin adenosyltransferase: DBW_3107.
* Aminoimidazole ribotide => 5-Hydroxybenzimidazole. Aminoimidazole ribotide + S-Adenosyl-L-methionine + Reduced acceptor <=> 5-Hydroxybenzimidazole + 5'-Deoxyadenosine + L-Methionine + Formate + Ammonia + Orthophosphate + Acceptor (R11919, EC 4.1.99.23). Catalysed by 5-hydroxybenzimidazole synthase: DBW_3101.

Modules complete in this genome:
* Cobalamin biosynthesis, cobyrinate a,c-diamide => cobalamin (M00122)
* Siroheme biosynthesis, glutamyl-tRNA => siroheme (M00846)
